23S rRNA modification in Pragia fontium 24613

Genome GCF_001026985.1 (Gammaproteobacteria); 10 of 12 orthologous groups present.

- RlmE, 23S rRNA U2552 (ribose-2'-O)-methylase RlmE/FtsJ (COG0293; EC 2.1.1.166): QQ39_RS02370 (WP_047779812.1, 209 aa)
  uridine(2552) in 23S rRNA + S-adenosyl-L-methionine = 2'-O-methyluridine(2552) in 23S rRNA + S-adenosyl-L-homocysteine + H(+)
- RlmF, 23S rRNA A1618 N6-methylase RlmF (COG3129; EC 2.1.1.181): QQ39_RS00385 (WP_047779466.1, 328 aa)
  adenosine(1618) in 23S rRNA + S-adenosyl-L-methionine = N(6)-methyladenosine(1618) in 23S rRNA + S-adenosyl-L-homocysteine + H(+)
- RlmH, 23S rRNA pseudoU1915 N3-methylase RlmH (COG1576; EC 2.1.1.177): QQ39_RS07010 (WP_047780602.1, 156 aa)
  pseudouridine(1915) in 23S rRNA + S-adenosyl-L-methionine = N(3)-methylpseudouridine(1915) in 23S rRNA + S-adenosyl-L-homocysteine + H(+)
- RlmJ, 23S rRNA A2030 N6-methylase RlmJ (COG2961; EC 2.1.1.266): QQ39_RS00980 (WP_047779572.1, 280 aa)
  adenosine(2030) in 23S rRNA + S-adenosyl-L-methionine = N(6)-methyladenosine(2030) in 23S rRNA + S-adenosyl-L-homocysteine + H(+)
- RlmK, 23S rRNA G2069 N7-methylase RlmK or C1962 C5-methylase RlmI (COG1092; EC 2.1.1.264): QQ39_RS11300 (WP_047782670.1, 722 aa)
  guanosine(2069) in 23S rRNA + S-adenosyl-L-methionine = N(2)-methylguanosine(2069) in 23S rRNA + S-adenosyl-L-homocysteine + H(+)
- RlmL, 23S rRNA G2445 N2-methylase RlmL (COG0116; EC 2.1.1.173): QQ39_RS11300 (WP_047782670.1, 722 aa)
  guanosine(2445) in 23S rRNA + S-adenosyl-L-methionine = N(2)-methylguanosine(2445) in 23S rRNA + S-adenosyl-L-homocysteine + H(+)
- RlmM, 23S rRNA C2498 (ribose-2'-O)-methylase RlmM (COG2933; EC 2.1.1.186): QQ39_RS14125 (WP_047781797.1, 368 aa)
  cytidine(2498) in 23S rRNA + S-adenosyl-L-methionine = 2'-O-methylcytidine(2498) in 23S rRNA + S-adenosyl-L-homocysteine + H(+)
- RlmN, 23S rRNA A2503 and tRNA A37 adenine C2-methylase RlmN (COG0820; EC 2.1.1.192): QQ39_RS13625 (WP_047781709.1, 388 aa)
  (1) adenosine(2503) in 23S rRNA + 2 reduced [2Fe-2S]-[ferredoxin] + 2 S-adenosyl-L-methionine = 2-methyladenosine(2503) in 23S rRNA + 5'-deoxyadenosine + L-methionine + 2 oxidized [2Fe-2S]-[ferredoxin] + S-adenosyl-L-homocysteine. (2) adenosine(37) in tRNA + 2 reduced [2Fe-2S]-[ferredoxin] + 2 S-adenosyl-L-methionine = 2-methyladenosine(37) in tRNA + 5'-deoxyadenosine + L-methionine + 2 oxidized [2Fe-2S]-[ferredoxin] + S-adenosyl-L-homocysteine
- RlhA, 23S rRNA C2501 and tRNA U34 5'-hydroxylation protein RlhA/YrrN/YrrO (COG0826): QQ39_RS02595 (WP_047779851.1, 293 aa), QQ39_RS02600 (WP_047779852.1, 331 aa), QQ39_RS08745 (WP_047780898.1, 651 aa), QQ39_RS08875 (WP_047780919.1, 454 aa)
- RluA, 23S rRNA- or tRNA-specific pseudouridine synthase RluA (COG0564; EC 5.4.99.28;EC 5.4.99.29): QQ39_RS02855 (WP_047779893.1, 232 aa), QQ39_RS04090 (WP_047782505.1, 217 aa), QQ39_RS09000 (WP_047782608.1, 318 aa), QQ39_RS12835 (WP_047781578.1, 325 aa), QQ39_RS14095 (WP_047781791.1, 259 aa)
  uridine(32) in tRNA = pseudouridine(32) in tRNA; uridine(746) in 23S rRNA = pseudouridine(746) in 23S rRNA
Not found in this genome: MrnC (COG1939), YhaM (COG3481)
